Coenzyme F420 biosynthesis in Halorubrum distributum JCM 9100

Class: Cofactor biosynthesis. Proteins placed by automatic annotation (unreviewed entries).

Member: coenzyme F420-0:L-glutamate ligase (EC 6.3.2.31); coenzyme F420-1:gamma-L-glutamate ligase (EC 6.3.2.34). Genes: cofE (C465_09690, M0EKQ4)
  oxidized coenzyme F420-0 + GTP + L-glutamate = oxidized coenzyme F420-1 + GDP + phosphate + H(+) [RHEA:30555]
  oxidized coenzyme F420-1 + GTP + L-glutamate = oxidized coenzyme F420-2 + GDP + phosphate + H(+) [RHEA:30523]
Member: 2-phospho-L-lactate guanylyltransferase (EC 2.7.7.68). Genes: cofC (C465_14195, M0EC77)
  (2S)-2-phospholactate + GTP + H(+) = (2S)-lactyl-2-diphospho-5'-guanosine + diphosphate [RHEA:63424]
Member: 2-phospho-L-lactate transferase (EC 2.7.8.28). Genes: cofD (C465_08141, M0EPC0)
  (2S)-lactyl-2-diphospho-5'-guanosine + 7,8-didemethyl-8-hydroxy-5-deazariboflavin = oxidized coenzyme F420-0 + GMP + H(+) [RHEA:63444]
Other members. Genes: C465_07671 (M0EQS0)
